A KEGG organism pathway
Organism: Thermoplasma acidophilum (Prokaryotes > Archaea > Thermoplasmatota > Thermoplasma)
Projected from a reference pathway through KEGG orthologs, so not all of it need apply to this organism.

Reaction sequence 1 (genes listed for only part of it):
Step 1: L-Aspartate => 4-Phospho-L-aspartate. ATP + L-Aspartate <=> ADP + 4-Phospho-L-aspartate (R00480, EC 2.7.2.4). Catalysed by aspartate kinase: Ta0364.
Step 2: 4-Phospho-L-aspartate => L-Aspartate 4-semialdehyde. L-Aspartate 4-semialdehyde + Orthophosphate + NADP+ <=> 4-Phospho-L-aspartate + NADPH + H+ (R02291, EC 1.2.1.11). Catalysed by aspartate-semialdehyde dehydrogenase: Ta0363.
Step 3: L-Aspartate 4-semialdehyde <=> L-Homoserine. L-Homoserine + NAD+ <=> L-Aspartate 4-semialdehyde + NADH + H+ (R01773, EC 1.1.1.3). Catalysed by homoserine dehydrogenase: Ta1179. Alternatively: L-Homoserine + NADP+ <=> L-Aspartate 4-semialdehyde + NADPH + H+ (R01775, EC 1.1.1.3). Catalysed by homoserine dehydrogenase: Ta1179.
Step 4: L-Homoserine <=> O-Succinyl-L-homoserine. Reaction R01777. No gene is listed for this step.
Step 5: O-Succinyl-L-homoserine => L-Cystathionine. O-Succinyl-L-homoserine + L-Cysteine <=> L-Cystathionine + Succinate (R03260, EC 2.5.1.48). Catalysed by cystathionine gamma-synthase: Ta0531.
Step 6: From the product of step 3: L-Homoserine => O-Phospho-L-homoserine. ATP + L-Homoserine <=> ADP + O-Phospho-L-homoserine (R01771, EC 2.7.1.39). Catalysed by homoserine kinase: Ta0530.
Step 7: O-Phospho-L-homoserine => L-Cystathionine. Reaction R13363. No gene is listed for this step.
Step 8: L-Cystathionine => L-Homocysteine. Reaction R01286. No gene is listed for this step.
Step 9: L-Homocysteine => L-Methionine. 5-Methyltetrahydropteroyltri-L-glutamate + L-Homocysteine <=> Tetrahydropteroyltri-L-glutamate + L-Methionine (R04405, EC 2.1.1.14). Catalysed by 5-methyltetrahydropteroyltriglutamate--homocysteine methyltransferase: Ta0977, Ta0978.

Reaction sequence 2 (genes listed for only part of it):
Step 1: L-Methionine => S-Adenosyl-L-methionine. Orthophosphate + Diphosphate + S-Adenosyl-L-methionine <=> ATP + L-Methionine + H2O (R00177, EC 2.5.1.6). Catalysed by S-adenosylmethionine synthetase: Ta0059.
Step 2: S-Adenosyl-L-methionine => S-Adenosyl-L-homocysteine. Reaction R04858. No gene is listed for this step.
Step 3: S-Adenosyl-L-homocysteine => L-Homocysteine. S-Adenosyl-L-homocysteine + H2O <=> Adenosine + L-Homocysteine (R00192, EC 3.13.2.1). Catalysed by adenosylhomocysteinase: Ta0469.
Step 4: L-Serine + L-Homocysteine => L-Cystathionine. Reaction R01290. No gene is listed for this step.

Further reactions:
* S-Adenosyl-L-methionine => S-Adenosylmethioninamine. S-Adenosyl-L-methionine + H+ <=> S-Adenosylmethioninamine + CO2 (R00178, EC 4.1.1.50). Catalysed by S-adenosylmethionine decarboxylase: Ta1196.
* S-Adenosylmethioninamine => 5'-Methylthioadenosine. S-Adenosylmethioninamine + Putrescine <=> 5'-Methylthioadenosine + Spermidine (R01920, EC 2.5.1.16). Catalysed by spermidine synthase: Ta0355.
* 5'-Methylthioadenosine => S-Methyl-5-thio-D-ribose 1-phosphate. 5'-Methylthioadenosine + Orthophosphate <=> Adenine + S-Methyl-5-thio-D-ribose 1-phosphate (R01402, EC 2.4.2.28). Catalysed by 5'-methylthioadenosine phosphorylase: Ta0332.
* S-Methyl-5-thio-D-ribose 1-phosphate <=> S-Methyl-5-thio-D-ribulose 1-phosphate (R04420, EC 5.3.1.23). Catalysed by methylthioribose-1-phosphate isomerase: Ta1212.
* L-Cystathionine <=> L-Cysteine. L-Cystathionine + H2O <=> L-Cysteine + Ammonia + 2-Oxobutanoate (R01001, EC 4.4.1.1). Catalysed by cystathionine gamma-lyase: Ta0080.
* O-Acetyl-L-serine + Hydrogen sulfide => L-Cysteine. O-Acetyl-L-serine + Hydrogen sulfide <=> L-Cysteine + Acetate (R00897, EC 2.5.1.47). Catalysed by cysteine synthase: Ta0535.
* 5'-Methylthioadenosine => 5'-S-Methyl-5'-thioinosine. 5'-Methylthioadenosine + H2O <=> 5'-S-Methyl-5'-thioinosine + Ammonia (R09660, EC 3.5.4.31). Catalysed by 5-methylthioadenosine/S-adenosylhomocysteine deaminase: Ta1060.
* S-Inosyl-L-homocysteine => S-Adenosyl-L-homocysteine. S-Adenosyl-L-homocysteine + H2O <=> S-Inosyl-L-homocysteine + Ammonia (R00193, EC 3.5.4.28). Catalysed by 5-methylthioadenosine/S-adenosylhomocysteine deaminase: Ta1060.
* O-Acetyl-L-homoserine => L-Homocysteine. O-Acetyl-L-homoserine + Thiosulfate + Thioredoxin + H+ <=> L-Homocysteine + Sulfite + Thioredoxin disulfide + Acetate (R02026). Catalysed by cystathionine gamma-synthase: Ta0531.
* O-Acetyl-L-homoserine => L-Cystathionine. O-Acetyl-L-homoserine + L-Cysteine <=> L-Cystathionine + Acetate (R03217, EC 2.5.1.48). Catalysed by cystathionine gamma-synthase: Ta0531.
* O-Succinyl-L-homoserine => 2-Oxobutanoate. O-Succinyl-L-homoserine + H2O <=> 2-Oxobutanoate + Succinate + Ammonia (R00999, EC 2.5.1.48). Catalysed by cystathionine gamma-synthase: Ta0531.
* O-Succinyl-L-homoserine => L-Homocysteine. O-Succinyl-L-homoserine + Hydrogen sulfide <=> L-Homocysteine + Succinate (R01288, EC 2.5.1.48). Catalysed by cystathionine gamma-synthase: Ta0531.
* L-Cysteine <=> Pyruvate. L-Cysteine + H2O <=> Hydrogen sulfide + Pyruvate + Ammonia (R00782, EC 4.4.1.1). Catalysed by cystathionine gamma-lyase: Ta0080.
* 3-Sulfino-L-alanine => 3-Sulfinylpyruvate. 3-Sulfino-L-alanine + 2-Oxoglutarate <=> 3-Sulfinylpyruvate + L-Glutamate (R02619, EC 2.6.1.1). Catalysed by aspartate aminotransferase: Ta0529.
* L-Cysteine <=> Mercaptopyruvate. L-Cysteine + 2-Oxoglutarate <=> Mercaptopyruvate + Glutamate (R00896, EC 2.6.1.1). Catalysed by aspartate aminotransferase: Ta0529.
* L-Cysteate <=> 3-Sulfopyruvate. L-Cysteate + 2-Oxoglutarate <=> 3-Sulfopyruvate + L-Glutamate (R02433, EC 2.6.1.1). Catalysed by aspartate aminotransferase: Ta0529.
* L-Cystine => Thiocysteine. L-Cystine + H2O <=> Pyruvate + Ammonia + Thiocysteine (R02408, EC 4.4.1.1). Catalysed by cystathionine gamma-lyase: Ta0080.
* O-Phospho-L-serine => L-Cysteine. O-Phospho-L-serine + Hydrogen sulfide <=> L-Cysteine + Orthophosphate (R07274, EC 2.5.1.47). Catalysed by cysteine synthase: Ta0535.
* L-Methionine S-oxide => L-Methionine. L-Methionine + Thioredoxin disulfide + H2O <=> L-Methionine S-oxide + Thioredoxin (R02025, EC 1.8.4.14). Catalysed by L-methionine (R)-S-oxide reductase: Ta0848.
* (2R)-3-Sulfolactate <=> 3-Sulfopyruvate. (2R)-3-Sulfolactate + NAD+ <=> 3-Sulfopyruvate + NADH + H+ (R07136, EC 1.1.1.37). Catalysed by malate dehydrogenase: Ta0952.
* (2R)-3-Sulfolactate => HSO3- + Pyruvate. (2R)-3-Sulfolactate <=> Pyruvate + HSO3- (R07633, EC 4.4.1.24). Catalysed by (2R)-sulfolactate sulfo-lyase subunit alpha: Ta1392; (2R)-sulfolactate sulfo-lyase subunit beta: Ta1393.

The pathway described above: Cysteine and methionine metabolism - Thermoplasma acidophilum
KEGG pathway tac00270
Class: Metabolism > Amino acid metabolism

Cysteine and methionine are sulfur-containing amino acids. Cysteine is synthesized from serine through different pathways in different organism groups. In bacteria and plants, cysteine is converted from serine (via acetylserine) by transfer of hydrogen sulfide. In animals, methionine-derived homocysteine is used as sulfur source and its condensation product with serine (cystathionine) is converted to cysteine. Cysteine is metabolized to pyruvate in multiple routes. Methionine is an essential amino acid, which animals cannot synthesize. In bacteria and plants, methionine is synthesized from aspartate. S-Adenosylmethionine (SAM), synthesized from methionine and ATP, is a methyl group donor in many important transfer reactions including DNA methylation for regulation of gene expression. SAM may also be used to regenerate methionine in the methionine salvage pathway.
